AGORA2 Treponema denticola AL 2: Methionine and cysteine metabolism
Organism: Treponema denticola AL 2
7 reactions and 7 genes.

1. S-adenosylhomocysteine nucleosidase reversible, EC 3.2.2.9
   S-Adenosyl-L-homocysteine + H2O ⇌ Adenine + S-Ribosyl-L-homocysteine  (cytosol)
   Genes: HMPREF9730_RS07735 and HMPREF9730_RS07735

2. ribosylhomocysteinase, EC 4.4.1.21
   H2O + S-Ribosyl-L-homocysteine → L-homocysteine + D-ribose  (cytosol)

3. Cysteine Desulfhydrase, EC 4.4.1.1
   L-cysteine + H2O → Hydrogen sulfide + Ammonium + Pyruvate  (cytosol)
   Genes: HMPREF9730_RS10250 or HMPREF9730_RS00755

4. cystathionine b-lyase, EC 4.4.1.8
   L-cystathionine + H2O → L-homocysteine + Ammonium + Pyruvate  (cytosol)
   Genes: HMPREF9730_RS00755 or HMPREF9730_RS10250

5. L-methionine-S-oxide reductase, reversible, EC 1.8.4.13, 1.8.4.14
   L-Methionine Sulfoxide + Reduced thioredoxin ⇌ H2O + L-methionine + Oxidized thioredoxin  (cytosol)
   Genes: HMPREF9730_RS04895

6. Methionine Adenosyltransferase, EC 2.5.1.6
   ATP + H2O + L-methionine → S-Adenosyl-L-methionine + phosphate + Diphosphate  (cytosol)
   Genes: HMPREF9730_RS09960

7. L-Serine Ammonia-Lyase Ec:4.3.1.17
   L-serine → Ammonium + Pyruvate  (cytosol)
   Genes: HMPREF9730_RS01450 and HMPREF9730_RS01445